Organism: Thermocrinis albus DSM 14484. Proteins placed by automatic annotation (unreviewed entries).

Sub-pathway: phenylpyruvate from prephenate
Step 1 of 1: prephenate dehydratase (EC 4.2.1.51); chorismate mutase (EC 5.4.99.5). Genes: Thal_0929 (D3SLD1)
  prephenate + H(+) = 3-phenylpyruvate + CO2 + H2O [RHEA:21648]
  chorismate = prephenate [RHEA:13897]

Pathway: L-phenylalanine biosynthesis (amino-acid biosynthesis) in Thermocrinis albus DSM 14484.
